L-serine biosynthesis in Marinobacterium aestuarii

Class: Amino-acid biosynthesis. Proteins placed by automatic annotation (unreviewed entries).

Sub-pathway: L-serine from 3-phospho-D-glycerate
Step 1 of 3: phosphoglycerate dehydrogenase (EC 1.1.1.95); 2-oxoglutarate reductase (EC 1.1.1.399). Genes: A8C75_01850 (A0A1A9EUJ7)
  (2R)-3-phosphoglycerate + NAD(+) = 3-phosphooxypyruvate + NADH + H(+) [RHEA:12641]
  (R)-2-hydroxyglutarate + NAD(+) = 2-oxoglutarate + NADH + H(+) [RHEA:49612]
Step 2 of 3: phosphoserine transaminase (EC 2.6.1.52). Genes: serC (A8C75_05000, A0A1A9EUR8)
  O-phospho-L-serine + 2-oxoglutarate = 3-phosphooxypyruvate + L-glutamate [RHEA:14329]
  4-(phosphooxy)-L-threonine + 2-oxoglutarate = (R)-3-hydroxy-2-oxo-4-phosphooxybutanoate + L-glutamate [RHEA:16573]
Step 3 of 3: phosphoserine phosphatase (EC 3.1.3.3). Genes: A8C75_19150 (A0A1A9F2F9)
  O-phospho-L-serine + H2O = L-serine + phosphate [RHEA:21208]
  O-phospho-D-serine + H2O = D-serine + phosphate [RHEA:24873]
